Glutathione metabolism - Moschus berezovskii (Chinese forest musk deer)
KEGG pathway mbez00480
Organism: Moschus berezovskii (Chinese forest musk deer) (Eukaryotes > Animals > Mammals > Artiodactyla)
Derived from the reference map by orthology, which does not show that the pathway is active here.
Class: Metabolism > Metabolism of other amino acids

Glutathione biosynthesis, glutamate => glutathione (module M00118, complete in this genome)
(1) L-Glutamate => gamma-L-Glutamyl-L-cysteine. ATP + L-Glutamate + L-Cysteine <=> ADP + Orthophosphate + gamma-L-Glutamyl-L-cysteine (R00894, EC 6.3.2.2). Catalysed by glutamate---cysteine ligase catalytic subunit: GCLC (129543180); glutamate---cysteine ligase regulatory subunit: GCLM (129540295).
(2) gamma-L-Glutamyl-L-cysteine => Glutathione. ATP + gamma-L-Glutamyl-L-cysteine + Glycine <=> ADP + Orthophosphate + Glutathione (R00497, EC 6.3.2.3). Catalysed by glutathione synthase: GSS (129562757).

Further reactions
gamma-L-Glutamyl-L-cysteine => L-Cysteine + 5-Oxoproline. gamma-L-Glutamyl-L-cysteine <=> 5-Oxoproline + L-Cysteine (R02743, EC 4.3.2.9). Catalysed by gamma-glutamylcyclotransferase: GGCT (129552486).
5-Oxoproline => L-Glutamate. ATP + 5-Oxoproline + 2 H2O <=> ADP + Orthophosphate + L-Glutamate (R00251, EC 3.5.2.9). Catalysed by 5-oxoprolinase (ATP-hydrolysing): OPLAH (129560190).
NADPH + Glutathione disulfide => NADP+ + Glutathione. 2 Glutathione + NADP+ <=> Glutathione disulfide + NADPH + H+ (R00115, EC 1.8.1.7). Catalysed by glutathione reductase (NADPH): GSR (129549377).
Glutathione => Glutathione disulfide. Hydrogen peroxide + 2 Glutathione <=> Glutathione disulfide + 2 H2O (R00274, EC 1.11.1.9). Catalysed by glutathione peroxidase: GPX7 (129541509), GPX6 (129543823), GPX5 (129543824), GPX1 (129547837), GPX8 (129553259), 129556219, GPX3 (129558051), GPX2 (129562904).
Glutathione => Cys-Gly + L-Glutamate. Glutathione + H2O <=> Cys-Gly + L-Glutamate (R00494, EC 3.4.19.13). Catalysed by gamma-glutamyltranspeptidase / glutathione hydrolase: GGT6 (129541822), GGT7 (129555769); gamma-glutamyltranspeptidase / glutathione hydrolase / leukotriene-C4 hydrolase: GGT5 (129542458), 129542466.
Cys-Gly => Glycine + L-Cysteine. Cys-Gly + H2O <=> L-Cysteine + Glycine (R00899, EC 3.4.11.1, 3.4.11.2). Catalysed by aminopeptidase N: ANPEP (129550288); cytosol aminopeptidase: LAP3 (129561473).
Glutathione + L-Amino acid => (5-L-Glutamyl)-L-amino acid + Cys-Gly. Glutathione + L-Amino acid <=> Cys-Gly + (5-L-Glutamyl)-L-amino acid (R01262, EC 2.3.2.2). Catalysed by gamma-glutamyltranspeptidase / glutathione hydrolase: GGT6, GGT7; gamma-glutamyltranspeptidase / glutathione hydrolase / leukotriene-C4 hydrolase: GGT5, 129542466.
(5-L-Glutamyl)-L-amino acid <=> 5-Oxoproline + L-Amino acid (R03749, EC 4.3.2.9). Catalysed by gamma-glutamylcyclotransferase: GGCT.
Glutathione => Glutathione disulfide. Lipid hydroperoxide + 2 Glutathione <=> Lipid + Glutathione disulfide + 2 H2O (R03167, EC 1.11.1.12). Catalysed by phospholipid-hydroperoxide glutathione peroxidase: GPX4 (129558181).
RX + Glutathione => R-S-Glutathione. RX + Glutathione <=> Halide + R-S-Glutathione (R03522, EC 2.5.1.18). Catalysed by glutathione S-transferase: MGST1 (129536407), 129540698, 129540699, 129540700, GSTM3 (129540724), MGST3 (129540946), 129541074, 129542339, 129542490, 129542495, MGST2 (129542576), 129543199, GSTA4 (129543257), 129543258, 129543347, 129543559, 129555372, GSTO1 (129555374), GSTO2 (129555955); prostaglandin-H2 D-isomerase / glutathione transferase: HPGDS (129561497); glutathione S-transferase kappa 1: GSTK1 (129552732); glutathione S-transferase P: GSTP1 (129548686); glutathione transferase: LANCL1 (129537761).
R-S-Glutathione => R-S-Cysteinylglycine + L-Glutamate. R-S-Glutathione + H2O <=> R-S-Cysteinylglycine + L-Glutamate (R03916, EC 2.3.2.2). Catalysed by gamma-glutamyltranspeptidase / glutathione hydrolase: GGT6, GGT7; gamma-glutamyltranspeptidase / glutathione hydrolase / leukotriene-C4 hydrolase: GGT5, 129542466.
R-S-Cysteinylglycine => S-Substituted L-cysteine + Glycine. R-S-Cysteinylglycine + H2O <=> S-Substituted L-cysteine + Glycine (R04951, EC 3.4.11.1, 3.4.11.2). Catalysed by aminopeptidase N: ANPEP; cytosol aminopeptidase: LAP3.
S-Substituted L-cysteine + Acetyl-CoA => S-Substituted N-acetyl-L-cysteine. Acetyl-CoA + S-Substituted L-cysteine <=> CoA + S-Substituted N-acetyl-L-cysteine (R04950, EC 2.3.1.80). Catalysed by N-acetyltransferase 8: NAT8 (129540078).
Glutathione <=> Cys-Gly + 5-Oxoproline (R11861, EC 4.3.2.7). Catalysed by glutathione-specific gamma-glutamylcyclotransferase: CHAC1 (129562685).
Glutathione => Glutathione disulfide. 2 Glutathione + ROOH <=> Glutathione disulfide + H2O + ROH (R12578, EC 1.11.1.27). Catalysed by peroxiredoxin 6: PRDX6 (129551364).
Spermidine => Spermine. S-Adenosylmethioninamine + Spermidine <=> 5'-Methylthioadenosine + Spermine (R02869, EC 2.5.1.22). Catalysed by spermine synthase: SMS (129564441).
Tryparedoxin => Tryparedoxin disulfide. 2'-Deoxyribonucleoside diphosphate + Tryparedoxin disulfide + H2O <=> Ribonucleoside diphosphate + Tryparedoxin (R08363, EC 1.17.4.1). Catalysed by ribonucleoside-diphosphate reductase subunit M1: RRM1 (129554605); ribonucleoside-diphosphate reductase subunit M2: 129539405, RRM2 (129539805), RRM2B (129560322).
Trypanothione => Trypanothione disulfide. 2'-Deoxyribonucleoside diphosphate + Trypanothione disulfide + H2O <=> Ribonucleoside diphosphate + Trypanothione (R08364, EC 1.17.4.1). Catalysed by ribonucleoside-diphosphate reductase subunit M1: RRM1; ribonucleoside-diphosphate reductase subunit M2: 129539405, RRM2, RRM2B.
NADP+ => NADPH. Isocitrate + NADP+ <=> 2-Oxoglutarate + CO2 + NADPH + H+ (R00267, EC 1.1.1.42). Catalysed by isocitrate dehydrogenase: IDH1 (129538100), IDH2 (129550292).
NADP+ => NADPH. 6-Phospho-D-gluconate + NADP+ <=> D-Ribulose 5-phosphate + CO2 + NADPH + H+ (R01528, EC 1.1.1.44). Catalysed by 6-phosphogluconate dehydrogenase: PGD (129551520).
NADP+ => NADPH. beta-D-Glucose 6-phosphate + NADP+ <=> D-Glucono-1,5-lactone 6-phosphate + NADPH + H+ (R02736, EC 1.1.1.363, 1.1.1.49). Catalysed by glucose-6-phosphate 1-dehydrogenase: G6PD (129564145).
L-Ornithine => Putrescine. L-Ornithine <=> Putrescine + CO2 (R00670, EC 4.1.1.17). Catalysed by ornithine decarboxylase: 129538595, ODC1 (129539692).
Putrescine => Spermidine. S-Adenosylmethioninamine + Putrescine <=> 5'-Methylthioadenosine + Spermidine (R01920, EC 2.5.1.16). Catalysed by spermidine synthase: SRM (129551529).
Cadaverine => Aminopropylcadaverine. S-Adenosylmethioninamine + Cadaverine <=> 5'-Methylthioadenosine + Aminopropylcadaverine (R08359, EC 2.5.1.16). Catalysed by spermidine synthase: SRM.

Modules complete in this genome
Glutathione biosynthesis, glutamate => glutathione (M00118)
